Organism: Parasporobacterium paucivorans DSM 15970. Proteins placed by automatic annotation (unreviewed entries).

Sub-pathway: (S)-tetrahydrodipicolinate from L-aspartate
Step 1 of 4: aspartate kinase (EC 2.7.2.4). Genes: SAMN02745691_02253 (A0A1M6KQR6)
  L-aspartate + ATP = 4-phospho-L-aspartate + ADP [RHEA:23776]
Step 3 of 4: 4-hydroxy-tetrahydrodipicolinate synthase (EC 4.3.3.7). Genes: dapA (SAMN02745691_00524, A0A1M6CBH8)
  L-aspartate 4-semialdehyde + pyruvate = (2S,4S)-4-hydroxy-2,3,4,5-tetrahydrodipicolinate + H2O + H(+) [RHEA:34171]
Step 4 of 4: 4-hydroxy-tetrahydrodipicolinate reductase (EC 1.17.1.8). Genes: dapB (SAMN02745691_00523, A0A1M6CBX0)
  (S)-2,3,4,5-tetrahydrodipicolinate + NADP(+) + H2O = (2S,4S)-4-hydroxy-2,3,4,5-tetrahydrodipicolinate + NADPH + H(+) [RHEA:35331]
  (S)-2,3,4,5-tetrahydrodipicolinate + NAD(+) + H2O = (2S,4S)-4-hydroxy-2,3,4,5-tetrahydrodipicolinate + NADH + H(+) [RHEA:35323]

Sub-pathway: LL-2,6-diaminopimelate from (S)-tetrahydrodipicolinate (aminotransferase route)
Step 1 of 1: LL-diaminopimelate aminotransferase (EC 2.6.1.83). Genes: dapL (SAMN02745691_01475, A0A1M6H793)
  (2S,6S)-2,6-diaminopimelate + 2-oxoglutarate = (S)-2,3,4,5-tetrahydrodipicolinate + L-glutamate + H2O + H(+) [RHEA:23988]

Sub-pathway: DL-2,6-diaminopimelate from LL-2,6-diaminopimelate
Step 1 of 1: diaminopimelate epimerase (EC 5.1.1.7). Genes: dapF (SAMN02745691_00993, A0A1M6ET51)
  (2S,6S)-2,6-diaminopimelate = meso-2,6-diaminopimelate [RHEA:15393]

Pathway: L-lysine biosynthesis via DAP pathway (amino-acid biosynthesis) in Parasporobacterium paucivorans DSM 15970.
